Gut microbiome atlas model msp_1091: Reactions with no subsystem (part 2 of 2)
Organism: unclassified Evtepia (metagenomic species pangenome msp_1091)
284 reactions.

reaction | equation | compartment | EC | gene rule | PMID
murein D,D-carboxypeptidase (murein5px4p) (periplasm) | H2O + two disacharide linked murein units, pentapeptide crosslinked tetrapeptide (A2pm->D-ala) (middle of chain) <=> D-Alanine + two disacharide linked murein units, tetrapeptide corsslinked tetrapeptide (A2pm->D-ala) (middle of chain) | cytosol | 3.4.16.4 | - | -
murein D,D-carboxypeptidase (murein5px4px4p) (periplasm) | H2O + three disacharide linked murein units (pentapeptide crosslinked tetrapeptide (A2pm->D-ala) tetrapeptide corsslinked tetrapeptide (A2pm->D-ala)) (middle of chain) <=> D-Alanine + three disacharide linked murein units (tetrapeptide crosslinked tetrapeptide (A2pm->D-ala) & tetrapeptide corsslinked tetrapeptide (A2pm->D-ala)) (middle of chain) | cytosol | 3.4.16.4 | - | -
murein D,D-carboxypeptidase (murein5p5p) (periplasm) | H2O + two linked disacharide pentapeptide murein units (uncrosslinked, middle of chain) <=> D-Alanine + two linked disacharide pentapeptide and tetrapeptide murein units (uncrosslinked, middle of chain) | cytosol | 3.4.16.4 | - | -
murein D,D-carboxypeptidase (murein5p4p) (periplasm) | H2O + two linked disacharide pentapeptide and tetrapeptide murein units (uncrosslinked, middle of chain) <=> D-Alanine + two linked disacharide tetrapeptide murein units (uncrosslinked, middle of chain) | cytosol | 3.4.16.4 | - | -
murein D,D-carboxypeptidase (murein5p3p) (periplasm) | H2O + two linked disacharide pentapeptide and tripeptide murein units (uncrosslinked, middle of chain) <=> D-Alanine + two linked disacharide tetrapeptide and tripeptide murein units (uncrosslinked, middle of chain) | cytosol | 3.4.16.4 | - | -
murein L,D-carboxypeptidase (murein4p3p) (periplasm) | H2O + two linked disacharide tetrapeptide and tripeptide murein units (uncrosslinked, middle of chain) <=> D-Alanine + two linked disacharide tripeptide murein units (uncrosslinked, middle of chain) | cytosol | 3.4.17.13 | - | -
murein D,D-endopeptidase (murein5px4p) (periplasm) | H2O + two disacharide linked murein units, pentapeptide crosslinked tetrapeptide (A2pm->D-ala) (middle of chain) <=> two linked disacharide pentapeptide and tetrapeptide murein units (uncrosslinked, middle of chain) | cytosol | - | - | -
5'-ribonucleotide phosphohydrolase | H2O + 5'-Ribonucleotide => Phosphate + H+ + Ribonucleoside | cytosol | 3.1.3.5 | - | -
FACOAL140(ISO) | ATP + CoA + H+ + fa1 => PPi + AMP + fa1coa | cytosol | 6.2.1.3 | - | -
FACOAL150(anteiso) | ATP + CoA + H+ + fa4 => PPi + AMP + fa4coa | cytosol | 6.2.1.3 | - | -
FACOAL150(ISO) | ATP + CoA + H+ + fa3 => PPi + AMP + fa3coa | cytosol | 6.2.1.3 | - | -
FACOAL160(ISO) | ATP + CoA + H+ + fa6 => PPi + AMP + fa6coa | cytosol | 6.2.1.3 | - | -
FACOAL170(anteiso) | ATP + CoA + H+ + fa12 => PPi + AMP + fa12coa | cytosol | 6.2.1.3 | - | -
FACOAL170(ISO) | ATP + CoA + H+ + fa11 => PPi + AMP + fa11coa | cytosol | 6.2.1.3 | - | -
Chloride:hydrogen-peroxide oxidoreductase | H2O2 + 2 Cl- + 2 RH <=> 2 H2O + 2 RCl | cytosol | 1.11.1.10 | - | -
chloride:hydrogen-peroxide oxidoreductase | H2O2 + Cl- + RH <=> 2 H2O + RCl | cytosol | 1.11.1.10 | - | -
Aldehyde:NAD+ oxidoreductase | H2O + NAD + RCHO => NADH + Carboxylic acid + 2 H+ | cytosol | 1.2.1.3 | - | -
Secondary_alcohol:NAD+ oxidoreductase | NADH + H+ + Ketone => NAD + Secondary alcohol | cytosol | 1.1.1.1 | - | -
Orthophosphoric-monoester phosphohydrolase (alkaline optimum) | H2O + Phosphate monoester => Phosphate + Alcohol + H+ | cytosol | 3.1.3.1, 3.1.3.2 | - | -
Dethiobiotin:sulfur sulfurtransferase | 2 S-Adenosyl-L-methionine + S + Dethiobiotin => 2 L-Methionine + BIOT + 2 5'-Deoxyadenosine | cytosol | 2.8.1.6 | - | -
Formate acetyltransferase-glycine | S-Adenosyl-L-methionine + Dihydroflavodoxin + [Formate C-acetyltransferase]-glycine <=> L-Methionine + 5'-Deoxyadenosine + Flavodoxin semiquinone + [Formate C-acetyltransferase]-glycin-2-yl radical | cytosol | 1.97.1.4 | - | -
L-Histidinal:NAD+ oxidoreductase | 2 NADH + H+ + L-Histidine => H2O + 2 NAD + L-Histidinal | cytosol | 1.1.1.23 | - | -
2-Lysophosphatidylcholine acylhydrolase | 2 H2O + Lecithin => 2 Carboxylic acid + 2 H+ + Glycerophosphocholine | cytosol | 3.1.1.5 | - | -
NADH:ubiquinone oxidoreductase | NADH + H+ + Q => NAD + QH2 | cytosol | 1.6.5.3 | - | -
Protein glutamine amidohydrolase | H2O + Protein glutamine => NH3 + Protein glutamate | cytosol | 3.5.1.44 | - | -
S-Adenosyl-L-methionine:protein-L-glutamate O-methyltransferase | S-Adenosyl-L-methionine + Protein glutamate => S-Adenosyl-homocysteine + Protein glutamate methyl ester | cytosol | 2.1.1.80 | - | -
Protein-L-glutamate-O4-methyl-ester acylhydrolase | H2O + Protein glutamate methyl ester <=> H+ + Methanol + Protein glutamate | cytosol | 3.1.1.61 | - | -
beta-glucosidase (methyl-alpha-D-glucoside) | H2O + alpha-Methyl-D-glucoside <=> D-Glucose + Methanol | cytosol | 3.2.1.21 | - | -
beta-glucosidase | H2O + beta-Methylglucoside <=> D-Glucose + Methanol | cytosol | 3.2.1.21 | - | -
rxn06285 | S-Adenosyl-L-methionine + DNA adenine => S-Adenosyl-homocysteine + H+ + DNA 6-methylaminopurine | cytosol | 2.1.1.72 | - | -
(3R)-3-Hydroxyacyl-CoA hydro-lyase | (R)-3-Hydroxyacyl-CoA <=> H2O + cis-2,3-Dehydroacyl-CoA | cytosol | 4.2.1.17 | - | -
rxn06394 | H2O + GM3 => Neu5Ac + LacCer | cytosol | 3.2.1.18 | - | -
(S)-2-haloacid halidohydrolase | H2O + (S)-2-Haloacid <=> 2 H+ + Halide + (R)-2-Hydroxyacid | cytosol | 3.8.1.2, 3.8.1.10 | - | -
Monocarboxylic acid amide amidohydrolase | H2O + Monocarboxylic acid amide => NH3 + Carboxylic acid | cytosol | 3.5.1.4 | - | -
S-(2-Hydroxyacyl)glutathione hydrolase | H2O + S-(2-Hydroxyacyl)glutathione => GSH + 2-Hydroxy carboxylate | cytosol | 3.1.2.6 | - | -
arsenate reductase | 2 GSH + 2 H+ + Arsenate <=> H2O + Oxidized glutathione + Arsenite | cytosol | 1.20.4.1 | - | -
2'-Deoxyribonucleoside triphosphate:oxydized-thioredoxin | Ribonucleoside triphosphate + trdrd => H2O + 2'-Deoxyribonucleoside triphosphate + trdox | cytosol | 1.17.4.2 | - | -
rxn06752 | H2O + GM2 => Neu5Ac + GA2 | cytosol | 3.2.1.18 | - | -
beta-D-Galactosyl-1,4-beta-D-glucosylceramide | H2O + GA2 => N-Acetyl-D-chondrosamine + LacCer | cytosol | 3.2.1.52 | - | -
rxn06760 | H2O + GD1a => Neu5Ac + GM1 | cytosol | 3.2.1.18 | - | -
Cyanoglycoside glucohydrolase | H2O + Cyanoglycoside => D-Glucose + Cyanohydrin | cytosol | 3.2.1.21 | - | -
rxn06889 | cis-3-Chloro-2-propene-1-ol => 2 H+ + cis-3-Chloroallyl aldehyde | cytosol | 1.1.1.1 | - | -
rubredoxin:superoxide oxidoreductase | 2 H+ + O2- + Reduced rubredoxin <=> H2O2 + Oxidized rubredoxin | cytosol | 1.15.1.2 | - | -
rxn07056 | H2O + Amide => NH3 + Carboxylic acid | cytosol | 3.5.1.1, 3.5.1.2, 3.5.1.3, 3.5.1.4, 3.5.1.5, 3.5.1.6, 3.5.1.12, 3.5.1.19, 3.5.1.20, 3.5.1.29, 3.5.1.30, 3.5.1.35, 3.5.1.38, 3.5.1.42, 3.5.1.43, 3.5.1.44 | - | -
NADH:quinone oxidoreductase | NADH + H+ + Chinone => NAD + Quinol | cytosol | 1.6.5.2 | - | -
3-oxoacyl-[acyl-carrier-protein] reductase (n-C12:1) | NADPH + H+ + 3-oxo-cis-dodec-5-enoyl-[acyl-carrier protein] => NADP + (R)-3-hydroxy-cis-dodec-5-enoyl-[acyl-carrier protein] | cytosol | 1.1.1.100 | - | -
3-oxoacyl-[acyl-carrier-protein] reductase (n-C14:1) | NADPH + H+ + 3-oxo-cis-myristol-7-eoyl-[acyl-carrier protein] => NADP + (R)-3-hydroxy-cis-myristol-7-eoyl-[acyl-carrier protein] | cytosol | 1.1.1.100 | - | -
3-oxoacyl-[acyl-carrier-protein] reductase (n-C16:1) | NADPH + H+ + 3-oxo-cis-palm-9-eoyl-[acyl-carrier protein] => NADP + (R)-3-hydroxy-cis-palm-9-eoyl-[acyl-carrier protein] | cytosol | 1.1.1.100 | - | -
3-oxoacyl-[acyl-carrier-protein] reductase (n-C18:0) | NADPH + H+ + 3-Oxooctadecanoyl-[acyl-carrier protein] => NADP + R-3-Hydroxyoctadecanoyl-acyl-carrierprotein- | cytosol | 1.1.1.100 | - | -
3-oxoacyl-[acyl-carrier-protein] reductase (n-C18:1) | NADPH + H+ + 3-oxo-cis-vacc-11-enoyl-[acyl-carrier protein] => NADP + (R)-3-hydroxy-cis-vacc-11-enoyl-[acyl-carrier protein] | cytosol | 1.1.1.100 | - | -
3-oxoacyl-[acyl-carrier-protein] reductase (n-C4:0) | NADPH + H+ + Acetoacetyl-ACP => NADP + (R)-3-Hydroxyacyl-[acyl-carrier protein] | cytosol | 1.1.1.100 | - | -
4-amino-2-methyl-5-phosphomethylpyrimidine synthetase | H2O + NAD + AIR => NADH + 2 Formate + 4 H+ + 4-Amino-5-phosphomethyl-2-methylpyrimidine | cytosol | - | - | -
Biotin synthase | S-Adenosyl-L-methionine + S + Dethiobiotin => L-Methionine + H+ + BIOT + 5'-Deoxyadenosine | cytosol | 2.8.1.6 | - | -
diacylglycerol kinase (n-C12:0) | ATP + 1,2-Diacyl-sn-glycerol didodecanoyl => ADP + 1,2-didodecanoyl-sn-glycerol 3-phosphate | cytosol | 2.7.1.107 | - | -
diacylglycerol kinase (n-C14:0) | ATP + 1,2-Diacyl-sn-glycerol ditetradecanoyl => ADP + 1,2-ditetradecanoyl-sn-glycerol 3-phosphate | cytosol | 2.7.1.107 | - | -
diacylglycerol kinase (n-C14:1) | ATP + 1,2-Diacyl-sn-glycerol ditetradec-7-enoyl => ADP + 1,2-ditetradec-7-enoyl-sn-glycerol 3-phosphate | cytosol | 2.7.1.107 | - | -
diacylglycerol kinase (n-C16:0) | ATP + 1,2-Diacyl-sn-glycerol dihexadecanoyl => ADP + 1,2-dihexadecanoyl-sn-glycerol 3-phosphate | cytosol | 2.7.1.107 | - | -
diacylglycerol kinase (n-C16:1) | ATP + 1,2-Diacyl-sn-glycerol dihexadec-9-enoyl => ADP + 1,2-dihexadec-9-enoyl-sn-glycerol 3-phosphate | cytosol | 2.7.1.107 | - | -
diacylglycerol kinase (n-C18:0) | ATP + 1,2-Diacyl-sn-glycerol dioctadecanoyl => ADP + 1,2-dioctadecanoyl-sn-glycerol 3-phosphate | cytosol | 2.7.1.107 | - | -
diacylglycerol kinase (n-C18:1) | ATP + 1,2-Diacyl-sn-glycerol dioctadec-11-enoyl => ADP + 1,2-dioctadec-11-enoyl-sn-glycerol 3-phosphate | cytosol | 2.7.1.107 | - | -
3-hydroxyacyl-CoA dehydratase (3-hydroxyoctadecanoyl-CoA) | H2O + (2E)-Octadecenoyl-CoA => (S)-3-Hydroxyoctadecanoyl-CoA | cytosol | 4.2.1.17 | - | -
fatty-acid-CoA ligase (decanoate transport via vectoral Co-A coupling) | ATP + CoA + H+ + Decanoate => PPi + AMP + Decanoyl-CoA | cytosol | 6.2.1.3 | - | -
fatty-acid-CoA ligase (hexanoate transport via vectoral Co-A coupling) | ATP + CoA + H+ + Hexanoate => PPi + AMP + Hexanoyl-CoA | cytosol | 6.2.1.3 | - | -
fatty-acid-CoA ligase (octanoate transport via vectoral Co-A coupling) | ATP + CoA + H+ + octanoate => PPi + AMP + Octanoyl-CoA | cytosol | 6.2.1.3 | - | -
Glycerophosphodiester phosphodiesterase (Glycerophosphoserine) | H2O + Glycerophosphoserine => L-Serine + Glycerol-3-phosphate | cytosol | 3.1.4.46 | - | -
Lysophospholipase L1 (2-acylglycerophosphoethanolamine, n-C12:0) (periplasm) | H2O + 1-Acyl-sn-glycero-3-phosphoethanolamine dodecanoyl => H+ + Glycerophosphoethanolamine + ddca | cytosol | 3.1.1.5 | - | -
Lysophospholipase L1 (2-acylglycerophosphoethanolamine, n-C14:0) (periplasm) | H2O + 1-Acyl-sn-glycero-3-phosphoethanolamine tetradecanoyl => H+ + Glycerophosphoethanolamine + Myristic acid | cytosol | 3.1.1.5 | - | -
Lysophospholipase L1 (2-acylglycerophosphoethanolamine, n-C14:1) (periplasm) | H2O + 1-Acyl-sn-glycero-3-phosphoethanolamine tetradec-7-enoyl => H+ + Glycerophosphoethanolamine + tetradecenoate | cytosol | 3.1.1.5 | - | -
Lysophospholipase L1 (2-acylglycerophosphoethanolamine, n-C16:0) (periplasm) | H2O + 1-Acyl-sn-glycero-3-phosphoethanolamine hexadecanoyl => H+ + Palmitate + Glycerophosphoethanolamine | cytosol | 3.1.1.5 | - | -
Lysophospholipase L1 (2-acylglycerophosphoethanolamine, n-C16:1) (periplasm) | H2O + 1-Acyl-sn-glycero-3-phosphoethanolamine hexadec-9-enoyl => H+ + Glycerophosphoethanolamine + hexadecenoate | cytosol | 3.1.1.5 | - | -
Lysophospholipase L1 (2-acylglycerophosphoethanolamine, n-C18:0) (periplasm) | H2O + H+ + L-2-Lysophosphatidylethanolamine => Glycerophosphoethanolamine + ocdca | cytosol | 3.1.1.5 | - | -
Lysophospholipase L1 (2-acylglycerophosphoethanolamine, n-C18:1) (periplasm) | H2O + L-2-Lysophosphatidylethanolamine => H+ + Glycerophosphoethanolamine + octadecenoate | cytosol | 3.1.1.5 | - | -
Lysophospholipase L1 (2-acylglycerophosphoglycerol, n-C12:0) (periplasm) | H2O + 1-Acyl-sn-glycero-3-phosphoglycerol dodecanoyl => H+ + ddca + Glycerophosphoglycerol | cytosol | 3.1.1.5 | - | -
Glycerophosphodiester phosphodiesterase (Glycerophosphoglycerol) | H2O + Glycerophosphoglycerol => Glycerol-3-phosphate + Glycerol | cytosol | 3.1.4.46 | - | -
Lysophospholipase L1 (2-acylglycerophosphoglycerol, n-C14:0) (periplasm) | H2O + 1-Acyl-sn-glycero-3-phosphoglycerol tetradecanoyl => H+ + Glycerophosphoglycerol + Myristic acid | cytosol | 3.1.1.5 | - | -
Lysophospholipase L1 (2-acylglycerophosphoglycerol, n-C14:1) (periplasm) | H2O + 1-Acyl-sn-glycero-3-phosphoglycerol tetradec-7-enoyl => H+ + Glycerophosphoglycerol + tetradecenoate | cytosol | 3.1.1.5 | - | -
Lysophospholipase L1 (2-acylglycerophosphoglycerol, n-C16:0) (periplasm) | H2O + 1-Acyl-sn-glycero-3-phosphoglycerol hexadecanoyl => H+ + Palmitate + Glycerophosphoglycerol | cytosol | 3.1.1.5 | - | -
Lysophospholipase L1 (2-acylglycerophosphoglycerol, n-C16:1) (periplasm) | H2O + 1-Acyl-sn-glycero-3-phosphoglycerol hexadec-9-enoyl => H+ + Glycerophosphoglycerol + hexadecenoate | cytosol | 3.1.1.5 | - | -
Lysophospholipase L1 (2-acylglycerophosphoglycerol, n-C18:0) (periplasm) | H2O + 1-Acyl-sn-glycero-3-phosphoglycerol octadecanoyl => H+ + ocdca + Glycerophosphoglycerol | cytosol | 3.1.1.5 | - | -
Lysophospholipase L1 (2-acylglycerophosphoglycerol, n-C18:1) (periplasm) | H2O + 1-Acyl-sn-glycero-3-phosphoglycerol octadec-11-enoyl => H+ + Glycerophosphoglycerol + octadecenoate | cytosol | 3.1.1.5 | - | -
Lysophospholipase L2 (2-acylglycerophosphotidate, n-C12:0) | H2O + 2-dodecanoyl-sn-glycerol 3-phosphate => H+ + Glycerol-3-phosphate + ddca | cytosol | 3.1.1.5 | - | -
Lysophospholipase L2 (2-acylglycerophosphotidate, n-C14:0) | H2O + 2-tetradecanoyl-sn-glycerol 3-phosphate => H+ + Glycerol-3-phosphate + Myristic acid | cytosol | 3.1.1.5 | - | -
Lysophospholipase L2 (2-acylglycerophosphotidate, n-C14:1) | H2O + 2-tetradec-7-enoyl-sn-glycerol 3-phosphate => H+ + Glycerol-3-phosphate + tetradecenoate | cytosol | 3.1.1.5 | - | -
Lysophospholipase L2 (2-acylglycerophosphotidate, n-C16:0) | H2O + 2-hexadecanoyl-sn-glycerol 3-phosphate => H+ + Glycerol-3-phosphate + Palmitate | cytosol | 3.1.1.5 | - | -
Lysophospholipase L2 (2-acylglycerophosphotidate, n-C16:1) | H2O + 2-hexadec-9-enoyl-sn-glycerol 3-phosphate => H+ + Glycerol-3-phosphate + hexadecenoate | cytosol | 3.1.1.5 | - | -
Lysophospholipase L2 (2-acylglycerophosphotidate, n-C18:0) | H2O + 2-octadecanoyl-sn-glycerol 3-phosphate => H+ + Glycerol-3-phosphate + ocdca | cytosol | 3.1.1.5 | - | -
Lysophospholipase L2 (2-acylglycerophosphotidate, n-C18:1) | H2O + 2-octadec-11-enoyl-sn-glycerol 3-phosphate => H+ + Glycerol-3-phosphate + octadecenoate | cytosol | 3.1.1.5 | - | -
Lysophospholipase L2 (2-acylglycerophosphoethanolamine, n-C12:0) | H2O + 2-Acyl-sn-glycero-3-phosphoethanolamine dodecanoyl => H+ + Glycerophosphoethanolamine + ddca | cytosol | 3.1.1.5 | - | -
Lysophospholipase L2 (2-acylglycerophosphoethanolamine, n-C14:0) | H2O + 2-Acyl-sn-glycero-3-phosphoethanolamine tetradecanoyl => H+ + Glycerophosphoethanolamine + Myristic acid | cytosol | 3.1.1.5 | - | -
Lysophospholipase L2 (2-acylglycerophosphoethanolamine, n-C14:1) | H2O + 2-Acyl-sn-glycero-3-phosphoethanolamine tetradec-7-enoyl => H+ + Glycerophosphoethanolamine + tetradecenoate | cytosol | 3.1.1.5 | - | -
Lysophospholipase L2 (2-acylglycerophosphoethanolamine, n-C16:0) | H2O + 2-Acyl-sn-glycero-3-phosphoethanolamine (n-C16:0) => H+ + Palmitate + Glycerophosphoethanolamine | cytosol | 3.1.1.5 | - | -
Lysophospholipase L2 (2-acylglycerophosphoethanolamine, n-C16:1) | H2O + 2-Acyl-sn-glycero-3-phosphoethanolamine hexadec-9-enoyl => H+ + Glycerophosphoethanolamine + hexadecenoate | cytosol | 3.1.1.5 | - | -
Lysophospholipase L2 (2-acylglycerophosphoethanolamine, n-C18:0) | H2O + 2-Acyl-sn-glycero-3-phosphoethanolamine (n-C18:0) => H+ + Glycerophosphoethanolamine + ocdca | cytosol | 3.1.1.5 | - | -
Lysophospholipase L2 (2-acylglycerophosphoethanolamine, n-C18:1) | H2O + 2-Acyl-sn-glycero-3-phosphoethanolamine octadec-11-enoyl => H+ + Glycerophosphoethanolamine + octadecenoate | cytosol | 3.1.1.5 | - | -
Lysophospholipase L2 (2-acylglycerophosphoglycerol, n-C12:0) | H2O + 2-Acyl-sn-glycero-3-phosphoglycerol dodecanoyl => H+ + ddca + Glycerophosphoglycerol | cytosol | 3.1.1.5 | - | -
Lysophospholipase L2 (2-acylglycerophosphoglycerol, n-C14:0) | H2O + 2-Acyl-sn-glycero-3-phosphoglycerol tetradecanoyl => H+ + Glycerophosphoglycerol + Myristic acid | cytosol | 3.1.1.5 | - | -
Lysophospholipase L2 (2-acylglycerophosphoglycerol, n-C14:1) | H2O + 2-Acyl-sn-glycero-3-phosphoglycerol tetradec-7-enoyl => H+ + Glycerophosphoglycerol + tetradecenoate | cytosol | 3.1.1.5 | - | -
Lysophospholipase L2 (2-acylglycerophosphoglycerol, n-C16:0) | H2O + 2-Acyl-sn-glycero-3-phosphoglycerol hexadecanoyl => H+ + Palmitate + Glycerophosphoglycerol | cytosol | 3.1.1.5 | - | -
Lysophospholipase L2 (2-acylglycerophosphoglycerol, n-C16:1) | H2O + 2-Acyl-sn-glycero-3-phosphoglycerol hexadec-9-enoyl => H+ + Glycerophosphoglycerol + hexadecenoate | cytosol | 3.1.1.5 | - | -
Lysophospholipase L2 (2-acylglycerophosphoglycerol, n-C18:0) | H2O + 2-Acyl-sn-glycero-3-phosphoglycerol octadecanoyl => H+ + ocdca + Glycerophosphoglycerol | cytosol | 3.1.1.5 | - | -
Lysophospholipase L2 (2-acylglycerophosphoglycerol, n-C18:1) | H2O + 2-Acyl-sn-glycero-3-phosphoglycerol octadec-11-enoyl => H+ + Glycerophosphoglycerol + octadecenoate | cytosol | 3.1.1.5 | - | -
Lysyl-tRNA synthetase | ATP + L-Lysine + H+ + tRNA(Lys) => PPi + AMP + L-Lysine-tRNA (Lys) | cytosol | 6.1.1.6 | - | -
murein L,D-carboxypeptidase (murein5px4p) (periplasm) | H2O + two disacharide linked murein units, pentapeptide crosslinked tetrapeptide (A2pm->D-ala) (middle of chain) <=> Ala-Ala + two disacharide linked murein units, tripeptide crosslinked tetrapeptide (A2pm->D-ala) (middle of chain) | cytosol | 3.4.17.13 | - | -
murein L,D-carboxypeptidase (murein5p5p) (periplasm) | H2O + two linked disacharide pentapeptide murein units (uncrosslinked, middle of chain) <=> Ala-Ala + two linked disacharide pentapeptide and tripeptide murein units (uncrosslinked, middle of chain) | cytosol | 3.4.17.13 | - | -
5'-nucleotidase (dIMP) | H2O + dIMP => Phosphate + H+ + Deoxyinosine | cytosol | 3.1.3.5 | - | -
Nucleoside triphosphate tripolyhydrolase | H2O + GTP => H+ + Guanosine + Triphosphate | cytosol | 3.1.5.1 | - | -
polyphosphate kinase | ATP + Phosphate + H+ <=> ADP + PPi | cytosol | 2.7.4.1 | - | -
UDP-N-acetyl-D-galactosamine pyrophosphohydrolase (periplasm) | H2O + UDP-N-acetyl-D-galactosamine => UMP + N-Acetyl-D-galactosamine 1-phosphate | cytosol | 3.6.1.45 | - | -
UDP-N-acetyl-D-glucosamine pyrophosphohydrolase (periplasm) | H2O + UDP-N-acetylglucosamine => UMP + N-Acetyl-D-glucosamine1-phosphate | cytosol | 3.6.1.45 | - | -
UDPgalactose pyrophosphohydrolase | H2O + UDP-galactose => UMP + D-Galactose 1-phosphate | cytosol | 3.6.1.45 | - | -
UDP-D-glucuronate pyrophosphohydrolase (periplasm) | H2O + UDPglucuronate => UMP + D-Glucuronate 1-phosphate | cytosol | 3.6.1.45 | - | -
fatty-acid--CoA ligase (n-C26:0), peroxisomal | ATP + CoA + H+ + hexacosanoate => PPi + AMP + Hexacosanoyl-CoA | cytosol | 6.2.1.3 | - | -
fatty-acid--CoA ligase (n-C24:0), peroxisomal | ATP + CoA + H+ + tetracosanoate => PPi + AMP + Lignoceroyl-CoA | cytosol | 6.2.1.3 | - | -
fatty-acid--CoA ligase (octadecynoate) | ATP + CoA + H+ + octadecynoate => PPi + AMP + Octadecynoyl-CoA | cytosol | 6.2.1.3 | - | -
3-hydroxyacyl-CoA dehydratase (3-hydroxyhexacosyl-CoA), peroxisomal | H2O + trans-Hexacos-2-enoyl-CoA <=> (S)-3-Hydroxyhexacosyl-CoA | cytosol | 4.2.1.17 | - | -
glycine-cleavage complex (lipoamide), mitochondrial | Glycine + H+ + Lipoamide <=> CO2 + S-aminomethyldihydrolipoamide | cytosol | 1.4.4.2 | - | -
biotin synthase | S + Dethiobiotin => 2 H+ + BIOT | cytosol | 2.8.1.6 | - | -
thiazole phosphate synthesis (xylulose 5-phosphate), yeast-specific | Glycine + H+ + L-Cysteine + D-Xylulose5-phosphate + O-Acetyl-L-homoserine => 3 H2O + CO2 + NH3 + Pyruvate + Acetate + GABA + 4-Methyl-5--2-phosphoethyl-thiazole | cytosol | - | - | -
fatty-acid--CoA ligase (Iso-C16:1) | ATP + CoA + Fatty acid (Iso-C16:1) => PPi + AMP + Iso-C16:1 CoA | cytosol | 6.2.1.3 | - | -
fatty-acid--CoA ligase (anteiso-C17:1) | ATP + CoA + Fatty acid (Anteiso-C17:1) => PPi + AMP + Anteiso-C17:1 CoA | cytosol | 6.2.1.3 | - | -
fatty-acid--CoA ligase (Iso-C17:1) | ATP + CoA + Fatty acid (Iso-C17:1) => PPi + AMP + Iso-C17:1 CoA | cytosol | 6.2.1.3 | - | -
NAD kinase (dTTP) | NAD + TTP => NADP + dTDP | cytosol | 2.7.1.23 | - | -
isoheptadecanoyl-Diacylglycerol kinase | ATP + 1,2-Diisoheptadecanoyl-sn-glycerol => ADP + 1,2-diisoheptadecanoyl-sn-glycerol 3-phosphate | cytosol | 2.7.1.107 | - | -
anteisoheptadecanoyl-Diacylglycerol kinase | ATP + 1,2-Dianteisoheptadecanoyl-sn-glycerol => ADP + 1,2-dianteisoheptadecanoyl-sn-glycerol 3-phosphate | cytosol | 2.7.1.107 | - | -
isotetradecanoyl-Diacylglycerol kinase | ATP + 1,2-Diisotetradecanoyl-sn-glycerol => ADP + 1,2-diisotetradecanoyl-sn-glycerol 3-phosphate | cytosol | 2.7.1.107 | - | -
isopentadecanoyl-Diacylglycerol kinase | ATP + 1,2-Diisopentadecanoyl-sn-glycerol => ADP + 1,2-diisopentadecanoyl-sn-glycerol 3-phosphate | cytosol | 2.7.1.107 | - | -
anteisopentadecanoyl-Diacylglycerol kinase | ATP + 1,2-Dianteisopentadecanoyl-sn-glycerol => ADP + 1,2-dianteisopentadecanoyl-sn-glycerol 3-phosphate | cytosol | 2.7.1.107 | - | -
isohexadecanoyl-Diacylglycerol kinase | ATP + 1,2-Diisohexadecanoyl-sn-glycerol => ADP + 1,2-diisohexadecanoyl-sn-glycerol 3-phosphate | cytosol | 2.7.1.107 | - | -
fatty-acid--CoA ligase (Iso-C14:0) | ATP + CoA + H+ + fa1 => PPi + AMP + Iso-C14:0 CoA | cytosol | 6.2.1.3 | - | -
fatty-acid--CoA ligase (anteiso-C15:0) | ATP + CoA + H+ + fa4 => PPi + AMP + Anteiso-C15:0 CoA | cytosol | 6.2.1.3 | - | -
fatty-acid--CoA ligase (Iso-C15:0) | ATP + CoA + H+ + fa3 => PPi + AMP + Iso-C15:0 CoA | cytosol | 6.2.1.3 | - | -
fatty-acid--CoA ligase (Iso-C16:0) | ATP + CoA + H+ + fa6 => PPi + AMP + Iso-C16:0 CoA | cytosol | 6.2.1.3 | - | -
fatty-acid--CoA ligase (anteiso-C17:0) | ATP + CoA + H+ + fa12 => PPi + AMP + Anteiso-C17:0 CoA | cytosol | 6.2.1.3 | - | -
fatty-acid--CoA ligase (Iso-C17:0) | ATP + CoA + H+ + fa11 => PPi + AMP + Iso-C17:0 CoA | cytosol | 6.2.1.3 | - | -
Ferrochelatase | Protoporphyrin + Iron(II) mycobactin T <=> Heme + 2 H+ + mycobactin T | cytosol | - | - | -
ferrochelatase | Fe2+ + Protoporphyrin <=> Heme + 2 H+ | cytosol | - | - | -
Mycobactin Fe transfer | Iron(II) mycobactin T <=> Fe2+ + mycobactin T | cytosol | - | - | -
3-dehydroquinate dehydratase | 5-Dehydroquinate => H2O + 5-Dehydroshikimate | cytosol | - | - | -
Shikimate:NADP+ 5-oxidoreductase | NADPH + H+ + 5-Dehydroshikimate => NADP + Shikimate | cytosol | 1.1.1.25 | - | -
S-Adenosyl-L-methionine:tRNA (guanine-N1-)-methyltransferase | S-Adenosyl-L-methionine + tRNA guanine => S-Adenosyl-homocysteine + H+ + tRNA containing N1-methylguanine | cytosol | 2.1.1.31 | - | -
S-Adenosyl-L-methionine:tRNA (guanine-N7-)-methyltransferase | S-Adenosyl-L-methionine + tRNA guanine => S-Adenosyl-homocysteine + tRNA containing N7-methylguanine | cytosol | 2.1.1.33 | - | -
rxn11599 | H2O + Penicillin G => H+ + Benzylpenicilloic acid | cytosol | 3.5.2.6 | - | -
rxn11732 | NADH + 2-Oxoglutarate + H+ => NAD + 2-Hydroxyglutarate | cytosol | 1.1.1.95 | - | -
3-Hydroxybutyryl-CoA-hydratase | H2O + Crotonyl-CoA <=> 3-Hydroxybutyryl-CoA | cytosol | - | - | -
3-Hydroxybutyryl-CoA-reductase | NAD + 3-Hydroxybutyryl-CoA <=> NADH + H+ + Acetoacetyl-CoA | cytosol | - | - | -
Spermidine dehydrogenase | 4-Aminobutanal + 1,3-Propanediamine + FADH2 => H2O + FAD + Spermidine | cytosol | - | - | -
Peptidoglycan subunit synthesis | 2 Undecaprenyl-diphospho-N-acetylmuramoyl--N-acetylglucosamine-L-ala-D-glu-meso-2-6-diaminopimeloyl-D-ala-D-ala => 2 H+ + 2 Bactoprenyl diphosphate + two linked disacharide pentapeptide murein units (uncrosslinked, middle of chain) | cytosol | - | - | -
N-acyl-L-homoserine-lactone lactonohydrolase | H2O + N-Acyl-L-homoserine lactone <=> N-Acyl-L-homoserine | cytosol | 3.1.1.81 | - | -